Galactose metabolism in Salmonella bongori N268 08
Subsystem of AGORA2 Salmonella bongori N268 08, a genome-scale metabolic model of Salmonella bongori N268 08, version 2.01. It holds 6 reactions and 7 genes.

1. UTP-Glucose-1-Phosphate Uridylyltransferase, EC 2.7.7.9
   D-Glucose 1-phosphate + H+ + UTP ⇌ Diphosphate + UDPglucose  (cytosol)
   Genes: A464_RS08895 or A464_RS10740

2. UDPglucose 4-Epimerase, EC 5.1.3.2
   UDPglucose ⇌ UDP-D-galactose(2-)  (cytosol)
   Genes: A464_RS03575

3. Galactose-1-Phosphate Uridylyltransferase, EC 2.7.7.10, 2.7.7.64
   D-galactopyranose 1-phosphate + H+ + UTP ⇌ Diphosphate + UDP-D-galactose(2-)  (cytosol)
   Genes: A464_RS03570

4. Galactitol-1-phosphate dehydrogenase, EC 1.1.1.251
   Galactitol 1-phosphate + NAD+ ⇌ H+ + NADH + D-Tagatose 6-phosphate  (cytosol)
   Genes: A464_RS16075

5. b-galactosidase, EC 3.2.1.23
   H2O + Lactose → D-Galactose + D-glucose  (cytosol)
   Genes: A464_RS01570

6. Galactokinase, EC 2.7.1.6
   ATP + D-Galactose → ADP + D-galactopyranose 1-phosphate + H+  (cytosol)
   Genes: A464_RS03565

Genes: A464_RS03565, A464_RS03570, A464_RS08895, A464_RS10740, A464_RS16075, A464_RS01570, A464_RS03575